Organism: Paracidovorax konjaci. Proteins placed by automatic annotation (unreviewed entries).

Sub-pathway: acetoacetate from (S)-3-hydroxy-3-methylglutaryl-CoA
Step 1 of 1: hydroxymethylglutaryl-CoA lyase (EC 4.1.3.4). Genes: SAMN04489710_107218 (A0A1I1VV68)
  (3S)-3-hydroxy-3-methylglutaryl-CoA = acetoacetate + acetyl-CoA [RHEA:24404]

Pathway: (S)-3-hydroxy-3-methylglutaryl-CoA degradation (metabolic intermediate metabolism) in Paracidovorax konjaci.
